# RNA processing > RNA modification > histidine-tRNA maturation

Organism: Cardamine hirsuta
Source: MapMan bin assignment (PLAZA 5.0)

RNA processing > RNA modification > histidine-tRNA maturation > histidine-tRNA guanylyltransferase (ICA) (2):
- CARHR008820
- CARHR125230

Identifier: 16.5.10
Parent bin: RNA processing > RNA modification
Child terms with annotated genes: RNA processing > RNA modification > histidine-tRNA maturation > histidine-tRNA guanylyltransferase (ICA) (2)
